Organism: Trifolium pratense
Source: MapMan bin assignment (PLAZA 5.0)

Component (1):
TPR.G1368

Component (1):
TPR.G24327

MapMan bin: RNA processing > RNA modification > tRNA methylation > TRM8-TRM82 tRNA guanosine-methyltransferase complex
Identifier: 16.5.7.3
Parent bin: RNA processing > RNA modification > tRNA methylation
Child terms with annotated genes: RNA processing > RNA modification > tRNA methylation > TRM8-TRM82 tRNA guanosine-methyltransferase complex > component TRM8 (1); RNA processing > RNA modification > tRNA methylation > TRM8-TRM82 tRNA guanosine-methyltransferase complex > component TRM82 (1)
